L-methionine biosynthesis via salvage pathway in Cellulomonas fimi ATCC 484

Class: Amino-acid biosynthesis. Proteins placed by automatic annotation (unreviewed entries).

Other members. Genes: Celf_1312 (F4H4W7)
